Organism: Lederbergia lenta. Proteins placed by automatic annotation (unreviewed entries).

Sub-pathway: AMP from ADP
Step 1 of 1: adenylate kinase (EC 2.7.4.3). Genes: adk (NCTC4824_00161, A0A2X4VK02)
  AMP + ATP = 2 ADP [RHEA:12973]

Sub-pathway: AMP from adenine
Step 1 of 1: adenine phosphoribosyltransferase (EC 2.4.2.7). Genes: apt (NCTC4824_01579, A0A2X4WDZ5)
  AMP + diphosphate = 5-phospho-alpha-D-ribose 1-diphosphate + adenine [RHEA:16609]

Pathway: AMP biosynthesis via salvage pathway (purine metabolism) in Lederbergia lenta.
